A KEGG organism pathway
Organism: Corynebacterium fournieri (Prokaryotes > Bacteria > Actinomycetota > Corynebacterium)
Derived from the reference map by orthology, which does not show that the pathway is active here.

## Reactions
  Dolichyl phosphate D-mannose + [Protein]-L-serine <=> Dolichyl phosphate + G13027 (R07620, EC 2.4.1.109). Catalysed by dolichyl-phosphate-mannose-protein mannosyltransferase: pmt (CFOUR_03430).

The pathway described above: Other types of O-glycan biosynthesis - Corynebacterium fournieri
KEGG pathway cfou00514
Class: Metabolism > Glycan biosynthesis and metabolism

O-linked glycosylation is the attachment of monosaccharides to the hydroxyl groups of amino acids, mostly serine and threonine, and is found in eukaryotes, archaea and bacteria. O-glycans exhibit diverse types of modifications where the innermost monosaccharide is N-acetylgalactosamine (map00512), mannose in mammals (map00515), and others (this map) including N-acetylglucosamine, fucose, glucose, galactose, mannose in yeast and arabinose in plants.
